Organism: Bacillus methanolicus MGA3. Proteins placed by automatic annotation (unreviewed entries).

Sub-pathway: D-fructose 6-phosphate from N-acetylneuraminate
Step 5 of 5: glucosamine-6-phosphate deaminase (EC 3.5.99.6). Genes: nagB (BMMGA3_14795, I3DU77)
  alpha-D-glucosamine 6-phosphate + H2O = beta-D-fructose 6-phosphate + NH4(+) [RHEA:12172]

Pathway: N-acetylneuraminate degradation (amino-sugar metabolism) in Bacillus methanolicus MGA3.
